Organism: Sandaracinomonas limnophila. Proteins placed by automatic annotation (unreviewed entries).

Member: gamma-glutamyltransferase (EC 2.3.2.2); glutathione gamma-glutamate hydrolase (EC 3.4.19.13). Genes: ggt (EOJ36_11645, A0A437PM65)
  an N-terminal (5-L-glutamyl)-[peptide] + an alpha-amino acid = 5-L-glutamyl amino acid + an N-terminal L-alpha-aminoacyl-[peptide] [RHEA:23904]
  an S-substituted glutathione + H2O = an S-substituted L-cysteinylglycine + L-glutamate [RHEA:59468]
  glutathione + H2O = L-cysteinylglycine + L-glutamate [RHEA:28807]
Member: glutathione gamma-glutamate hydrolase (EC 3.4.19.13); gamma-glutamyltransferase (EC 2.3.2.2). Genes: ggt (EOJ36_02270, A0A437PX63)
  an S-substituted glutathione + H2O = an S-substituted L-cysteinylglycine + L-glutamate [RHEA:59468]
  glutathione + H2O = L-cysteinylglycine + L-glutamate [RHEA:28807]
  an N-terminal (5-L-glutamyl)-[peptide] + an alpha-amino acid = 5-L-glutamyl amino acid + an N-terminal L-alpha-aminoacyl-[peptide] [RHEA:23904]

Pathway: glutathione metabolism (sulfur metabolism) in Sandaracinomonas limnophila.
